Organism: Bacillus fungorum. Proteins placed by automatic annotation (unreviewed entries).

Member: N-acetylmuramic acid 6-phosphate etherase (EC 4.2.1.126). Genes: murQ (CO726_12305, A0A2G6QDH1)
  N-acetyl-D-muramate 6-phosphate + H2O = N-acetyl-D-glucosamine 6-phosphate + (R)-lactate [RHEA:26410]

Pathway: N-acetylmuramate degradation (amino-sugar metabolism) in Bacillus fungorum.
